One subsystem of ecModel_batch (Yeast-Species-GEMs, ec_Dekkera_bruxellensis_GEM), a genome-scale metabolic model of Brettanomyces bruxellensis: 33 reactions and 21 genes.

1. glutamine synthetase (No1)
   ammonium + ATP + L-glutamate + 5.2709e-06 prot_A0A3F2Y5F6 => ADP + H+ + L-glutamine + phosphate  (cytoplasm)
   Genes: GLN1

2. malate synthase (No1)
   acetyl-CoA [peroxisome] + glyoxylate [peroxisome] + H2O [peroxisome] + 1.7253e-06 prot_A0A3F2Y4H1 [cytoplasm] => (S)-malate [peroxisome] + CoA [peroxisome] + H+ [peroxisome]
   Genes: MLS1

3. malate dehydrogenase, peroxisomal, EC 1.1.1.37
   (S)-malate + NAD => H+ + NADH + oxaloacetate  (peroxisome)
   Genes: MDH3

4. citrate synthase, peroxisomal, EC 2.3.3.16
   acetyl-CoA + H2O + oxaloacetate => citrate + CoA + H+  (peroxisome)
   Genes: CIT2

5. malate dehydrogenase, peroxisomal (reversible), EC 1.1.1.37
   H+ + NADH + oxaloacetate => (S)-malate + NAD  (peroxisome)
   Genes: MDH3

6. N-formyl-L-kynurenine amidohydrolase (No1)
   H2O + N-formyl-L-kynurenine + 1.7253e-06 prot_A0A3F2Y3S8 => formate + H+ + L-kynurenine  (cytoplasm)
   Genes: BNA7

7. formate dehydrogenase, EC 1.2.1.2
   formate + NAD => CO2 + NADH  (cytoplasm)
   Genes: FDH1

8. pyruvate dehydrogenase (No1)
   CoA [mitochondrion] + NAD [mitochondrion] + pyruvate [mitochondrion] + 5.7156e-07 prot_A0A3F2Y993 [cytoplasm] + 5.7156e-07 prot_A0A3F2XY33 [cytoplasm] + 5.7156e-07 prot_A0A3F2Y1T9 [cytoplasm] + 5.7156e-07 prot_A0A3F2Y5M0 [cytoplasm] + 5.7156e-07 prot_A0A3F2YAC7 [cytoplasm] => acetyl-CoA [mitochondrion] + CO2 [mitochondrion] + NADH [mitochondrion]
   Genes: PDB1 and PDA1 and LPD1 and PDX1 and LAT1

9. acetyl-CoA C-acetyltransferase, EC 2.3.1.9
   2 acetyl-CoA => acetoacetyl-CoA + CoA  (mitochondrion)
   Genes: ERG10

10. acetyl-CoA C-acetyltransferase (reversible), EC 2.3.1.9
   acetoacetyl-CoA + CoA => 2 acetyl-CoA  (mitochondrion)
   Genes: ERG10

11. citrate synthase, EC 2.3.3.1
   acetyl-CoA + H2O + oxaloacetate => citrate + CoA + H+  (mitochondrion)
   Genes: CIT1

12. citrate to cis-aconitate(3-), EC 4.2.1.3
   citrate => cis-aconitate + H2O  (mitochondrion)
   Genes: ACO1

13. cis-aconitate(3-) to isocitrate, EC 4.2.1.3
   cis-aconitate + H2O => isocitrate  (mitochondrion)
   Genes: ACO1

14. cis-aconitate(3-) to isocitrate (reversible), EC 4.2.1.3
   isocitrate => cis-aconitate + H2O  (mitochondrion)
   Genes: ACO1

15. citrate to cis-aconitate(3-) (reversible), EC 4.2.1.3
   cis-aconitate + H2O => citrate  (mitochondrion)
   Genes: ACO1

16. acetyl-CoA C-acetyltransferase, EC 2.3.1.9
   2 acetyl-CoA => acetoacetyl-CoA + CoA  (cytoplasm)
   Genes: ERG10

17. acetyl-CoA C-acetyltransferase (reversible), EC 2.3.1.9
   acetoacetyl-CoA + CoA => 2 acetyl-CoA  (cytoplasm)
   Genes: ERG10

18. malate synthase (No1)
   acetyl-CoA + glyoxylate + H2O + 1.7253e-06 prot_A0A3F2Y4H1 => (S)-malate + CoA + H+  (cytoplasm)
   Genes: MLS1

19. alanine glyoxylate aminotransferase, EC 2.6.1.44
   glyoxylate + L-alanine => L-glycine + pyruvate  (cytoplasm)
   Genes: AGX1

20. glycine hydroxymethyltransferase (reversible), EC 2.1.2.1
   5,10-methylenetetrahydrofolate + H2O + L-glycine => L-serine + THF  (cytoplasm)
   Genes: SHM2

21. glycine hydroxymethyltransferase, EC 2.1.2.1
   L-serine + THF => 5,10-methylenetetrahydrofolate + H2O + L-glycine  (cytoplasm)
   Genes: SHM2

22. citrate to cis-aconitate(3-), cytoplasmic, EC 4.2.1.3
   citrate => cis-aconitate + H2O  (cytoplasm)
   Genes: ACO1

23. cis-aconitate(3-) to isocitrate, EC 4.2.1.3
   cis-aconitate + H2O => isocitrate  (cytoplasm)
   Genes: ACO1

24. isocitrate lyase, EC 4.1.3.1, 4.1.3.30
   isocitrate => glyoxylate + succinate  (cytoplasm)
   Genes: ICL1

25. cis-aconitate(3-) to isocitrate (reversible), EC 4.2.1.3
   isocitrate => cis-aconitate + H2O  (cytoplasm)
   Genes: ACO1

26. citrate to cis-aconitate(3-), cytoplasmic (reversible), EC 4.2.1.3
   cis-aconitate + H2O => citrate  (cytoplasm)
   Genes: ACO1

27. glycine hydroxymethyltransferase, EC 2.1.2.1
   L-serine + THF => 5,10-methylenetetrahydrofolate + H2O + L-glycine  (mitochondrion)
   Genes: SHM1

28. glycine hydroxymethyltransferase (reversible), EC 2.1.2.1
   5,10-methylenetetrahydrofolate + H2O + L-glycine => L-serine + THF  (mitochondrion)
   Genes: SHM1

29. glycine-cleavage complex (lipoamide) (No1)
   dihydrolipoamide [mitochondrion] + NAD [mitochondrion] + 3.0899e-07 prot_A0A3F2XZK2 [cytoplasm] + 3.0899e-07 prot_A0A3F2Y5R0 [cytoplasm] + 3.0899e-07 prot_A0A3F2Y993 [cytoplasm] => H+ [mitochondrion] + lipoamide [mitochondrion] + NADH [mitochondrion]
   Genes: KGD2 and LPD1 and KGD1

30. oxoglutarate dehydrogenase (lipoamide) (No1)
   2-oxoglutarate [mitochondrion] + H+ [mitochondrion] + lipoamide [mitochondrion] + 4.2801e-07 prot_A0A3F2XZK2 [cytoplasm] + 4.2801e-07 prot_A0A3F2Y5R0 [cytoplasm] + 4.2801e-07 prot_A0A3F2Y993 [cytoplasm] => CO2 [mitochondrion] + S(8)-succinyldihydrolipoamide [mitochondrion]
   Genes: KGD2 and LPD1 and KGD1

31. oxoglutarate dehydrogenase (dihydrolipoamide S-succinyltransferase) (No1)
   CoA [mitochondrion] + S(8)-succinyldihydrolipoamide [mitochondrion] + 3.0899e-07 prot_A0A3F2XZK2 [cytoplasm] + 3.0899e-07 prot_A0A3F2Y5R0 [cytoplasm] + 3.0899e-07 prot_A0A3F2Y993 [cytoplasm] => dihydrolipoamide [mitochondrion] + succinyl-CoA [mitochondrion]
   Genes: KGD2 and LPD1 and KGD1

32. malate dehydrogenase (No1)
   (S)-malate [mitochondrion] + NAD [mitochondrion] + 2.4345e-07 prot_A0A3F2Y972 [cytoplasm] => H+ [mitochondrion] + NADH [mitochondrion] + oxaloacetate [mitochondrion]
   Genes: MDH1

33. malate dehydrogenase (reversible) (No1)
   H+ [mitochondrion] + NADH [mitochondrion] + oxaloacetate [mitochondrion] + 2.2844e-09 prot_A0A3F2Y972 [cytoplasm] => (S)-malate [mitochondrion] + NAD [mitochondrion]
   Genes: MDH1

Genes: ERG10, AGX1, ACO1, CIT1, CIT2, FDH1, SHM2, SHM1, ICL1, MDH3, GLN1, KGD2, LPD1, KGD1, MDH1, MLS1, BNA7, PDB1, PDA1, PDX1, LAT1

Subsystem: Glyoxylate and dicarboxylate metabolism